# Cytoskeleton organisation > nuclear dynamics > nuclear movement

Organism: Triticum dicoccoides
Source: MapMan bin assignment (PLAZA 5.0)

Cytoskeleton organisation > nuclear dynamics > nuclear movement > SUN-WIP cytoskeleton-nucleoskeleton-linker complex (10):
- TRIDC7AG030670
- TRIDC5BG042560
- LOC119366210 (SUN domain-containing protein 1-like)
- TRIDC5AG040170
- LOC119275817 (SUN domain-containing protein 1-like)
- TRIDC7BG021520
- LOC119364569 (uncharacterized LOC119364569)
- LOC119324890 (SUN domain-containing protein 1-like)
- LOC119355448 (uncharacterized LOC119355448)
- TRIDC3AG025600

Cytoskeleton organisation > nuclear dynamics > nuclear movement > myosin-SUN-WIP adaptor (WIT) (3):
- LOC119267716 (WPP domain-interacting tail-anchored protein 1-like)
- LOC119329116 (WPP domain-interacting tail-anchored protein 1-like)
- LOC119288131 (WPP domain-interacting tail-anchored protein 1-like)

Identifier: 20.4.2
Parent bin: Cytoskeleton organisation > nuclear dynamics
Child terms with annotated genes: Cytoskeleton organisation > nuclear dynamics > nuclear movement > SUN-WIP cytoskeleton-nucleoskeleton-linker complex (10); Cytoskeleton organisation > nuclear dynamics > nuclear movement > myosin-SUN-WIP adaptor (WIT) (3)
